Pathway: Galactose metabolism - Massilia violaceinigra
KEGG pathway mass00052
Organism: Massilia violaceinigra (Prokaryotes > Bacteria > Betaproteobacteria > Massilia)
Projected from a reference pathway through KEGG orthologs, so not all of it need apply to this organism.
Class: Metabolism > Carbohydrate metabolism

Galactose degradation, Leloir pathway, galactose => alpha-D-glucose-1P (module M00632, complete in this genome):
1. D-Galactose <=> alpha-D-Galactose (R10619, EC 5.1.3.3). Catalysed by aldose 1-epimerase: CR152_16085, CR152_19425, CR152_09600.
2. alpha-D-Galactose => alpha-D-Galactose 1-phosphate. ATP + alpha-D-Galactose <=> ADP + alpha-D-Galactose 1-phosphate (R01092, EC 2.7.1.6). Catalysed by galactokinase: galK (CR152_21810).
3. alpha-D-Galactose 1-phosphate + UDP-glucose <=> UDP-alpha-D-galactose + D-Glucose 1-phosphate. UDP-glucose + alpha-D-Galactose 1-phosphate <=> D-Glucose 1-phosphate + UDP-alpha-D-galactose (R00955, EC 2.7.7.12). Catalysed by UDPglucose--hexose-1-phosphate uridylyltransferase: galT (CR152_21805).
4. UDP-alpha-D-galactose <=> UDP-glucose. UDP-glucose <=> UDP-alpha-D-galactose (R00291, EC 5.1.3.2). Catalysed by UDP-glucose 4-epimerase: galE (CR152_31285).

Galactonate degradation, De Ley-Doudoroff pathway, galactonate => glycerate-3P (module M00552, complete in this genome):
1. D-Galactonate => 2-Dehydro-3-deoxy-D-galactonate. D-Galactonate <=> 2-Dehydro-3-deoxy-D-galactonate + H2O (R03033, EC 4.2.1.6). Catalysed by galactonate dehydratase: CR152_25945.
2. 2-Dehydro-3-deoxy-D-galactonate => 2-Dehydro-3-deoxy-6-phospho-D-galactonate. ATP + 2-Dehydro-3-deoxy-D-galactonate <=> ADP + 2-Dehydro-3-deoxy-6-phospho-D-galactonate (R03387, EC 2.7.1.58). Catalysed by 2-dehydro-3-deoxygalactonokinase: CR152_25905.
3. 2-Dehydro-3-deoxy-6-phospho-D-galactonate => D-Glyceraldehyde 3-phosphate. 2-Dehydro-3-deoxy-6-phospho-D-galactonate <=> Pyruvate + D-Glyceraldehyde 3-phosphate (R01064, EC 4.1.2.21). Catalysed by 2-dehydro-3-deoxyphosphogalactonate aldolase: CR152_25900.
4. D-Glyceraldehyde 3-phosphate => 3-Phospho-D-glyceroyl phosphate. D-Glyceraldehyde 3-phosphate + Orthophosphate + NAD+ <=> 3-Phospho-D-glyceroyl phosphate + NADH + H+ (R01061, EC 1.2.1.12). Catalysed by glyceraldehyde 3-phosphate dehydrogenase (phosphorylating): gap (CR152_08755).
5. 3-Phospho-D-glyceroyl phosphate => 3-Phospho-D-glycerate. ATP + 3-Phospho-D-glycerate <=> ADP + 3-Phospho-D-glyceroyl phosphate (R01512, EC 2.7.2.3). Catalysed by phosphoglycerate kinase: pgk (CR152_11150).

Further reactions:
  UDP-alpha-D-galactose <=> UDP-alpha-D-galactofuranose (R00505, EC 5.4.99.9). Catalysed by UDP-galactopyranose mutase: CR152_09410, CR152_21820.
  D-Tagatose 6-phosphate <=> D-Tagatose 1,6-bisphosphate. D-Tagatose 6-phosphate + ATP <=> D-Tagatose 1,6-bisphosphate + ADP (R03236, EC 2.7.1.11). Catalysed by ATP-dependent phosphofructokinase / diphosphate-dependent phosphofructokinase: CR152_10920.
  alpha-D-Glucose <=> alpha-D-Glucose 6-phosphate. ATP + alpha-D-Glucose <=> ADP + alpha-D-Glucose 6-phosphate (R01786, EC 2.7.1.2). Catalysed by glucokinase: CR152_13790, CR152_13840, CR152_07725, CR152_08865.
  Galactan => D-Galactose. Galactan + H2O <=> D-Galactose + Galactan (R01105, EC 3.2.1.23). Catalysed by beta-galactosidase: CR152_25940.
  alpha-D-Galactosyl-(1->3)-1D-myo-inositol <=> D-Galactose + myo-Inositol. alpha-D-Galactosyl-(1->3)-1D-myo-inositol + H2O <=> myo-Inositol + D-Galactose (R01194, EC 3.2.1.22). Catalysed by alpha-galactosidase: CR152_10370.
  Raffinose => Sucrose. Raffinose + H2O <=> D-Galactose + Sucrose (R01103, EC 3.2.1.22). Catalysed by alpha-galactosidase: CR152_10370.
  Sucrose => D-Glucose + D-Fructose. Sucrose + H2O <=> D-Fructose + D-Glucose (R00801, EC 3.2.1.20). Catalysed by alpha-glucosidase: CR152_16125, CR152_13835.
  Melibiose => D-Galactose + D-Glucose. Melibiose + H2O <=> D-Galactose + D-Glucose (R01101, EC 3.2.1.22). Catalysed by alpha-galactosidase: CR152_10370.
  Stachyose => D-Galactose + Raffinose. Stachyose + H2O <=> Raffinose + D-Galactose (R03634, EC 3.2.1.22). Catalysed by alpha-galactosidase: CR152_10370.
  D-Gal alpha 1->6D-Gal alpha 1->6D-Glucose => Melibiose + D-Galactose. D-Gal alpha 1->6D-Gal alpha 1->6D-Glucose + H2O <=> D-Galactose + Melibiose (R05549, EC 3.2.1.22). Catalysed by alpha-galactosidase: CR152_10370.
  D-Glucose 1-phosphate <=> UDP-glucose. UTP + D-Glucose 1-phosphate <=> Diphosphate + UDP-glucose (R00289, EC 2.7.7.9). Catalysed by UTP--glucose-1-phosphate uridylyltransferase: galU (CR152_21095).
  D-Glucose 1-phosphate <=> alpha-D-Glucose 6-phosphate (R00959, EC 5.4.2.2). Catalysed by phosphoglucomutase: CR152_13780; phosphomannomutase / phosphoglucomutase: CR152_12610.
  3-beta-D-Galactosyl-sn-glycerol <=> Glycerol + D-Galactose. 3-beta-D-Galactosyl-sn-glycerol + H2O <=> D-Galactose + Glycerol (R01104, EC 3.2.1.22). Catalysed by alpha-galactosidase: CR152_10370.
  Epimelibiose <=> D-Mannose + D-Galactose. Epimelibiose + H2O <=> D-Mannose + D-Galactose (R01329, EC 3.2.1.22). Catalysed by alpha-galactosidase: CR152_10370.
  Melibiitol <=> D-Sorbitol + D-Galactose. Melibiitol + H2O <=> D-Sorbitol + D-Galactose (R02926, EC 3.2.1.22). Catalysed by alpha-galactosidase: CR152_10370.

Compounds on the reference map, across all species:
UDP-glucose; D-Glucose; UDP-alpha-D-galactose; D-Fructose 6-phosphate; Sucrose; D-Fructose; D-Glucose 1-phosphate; Glycerone phosphate; Glycerol; D-Glyceraldehyde 3-phosphate; D-Galactose; myo-Inositol; D-Mannose; Lactose; alpha-D-Glucose; alpha-D-Galactose 1-phosphate; Raffinose; D-Glyceraldehyde; alpha-D-Glucose 6-phosphate; D-Sorbitol; D-Tagatose; D-Galactonate; alpha-D-Galactose; D-Tagatose 6-phosphate; D-Galactose 6-phosphate; N-Acetyl-D-galactosamine; 2-Dehydro-3-deoxy-D-galactonate; alpha-D-Galactosyl-(1->3)-1D-myo-inositol; 2-Dehydro-3-deoxy-6-phospho-D-galactonate; Stachyose; Galactitol; D-Galactosamine; D-Galactono-1,5-lactone; D-Galactono-1,4-lactone; UDP-alpha-D-galactofuranose; D-Tagatose 1,6-bisphosphate; Lactose 6'-phosphate; Melibiitol; Epimelibiose; 3-beta-D-Galactosyl-sn-glycerol; Melibiose; D-Gal alpha 1->6D-Gal alpha 1->6D-Glucose; Galactan; Galactitol 1-phosphate; N-Acetyl-D-galactosamine 6-phosphate; D-Galactosamine 6-phosphate

Modules complete in this genome:
  Galactonate degradation, De Ley-Doudoroff pathway, galactonate => glycerate-3P (M00552)
  Galactose degradation, Leloir pathway, galactose => alpha-D-glucose-1P (M00632)
  UDP-Gal biosynthesis, Gal => UDP-Gal (M00554)
  UDP-Galf biosynthesis, UDP-Glc => UDP-Galf (M01004)

Related pathways:
  Glycolysis / Gluconeogenesis; Pentose phosphate pathway; Pentose and glucuronate interconversions; Fructose and mannose metabolism; Amino sugar and nucleotide sugar metabolism
